One subsystem of EMBL GEMs Sulfitobacter pseudonitzschiae SMR1, a genome-scale metabolic model of Sulfitobacter pseudonitzschiae SMR1: 3 reactions and 7 genes.
The model file names no subsystems; reactions are grouped by the subsystem or pathway that their identifiers have in BiGG, VMH, KEGG or MetaCyc, so a group may be only a fragment of its pathway.

1. Acyl-CoA dehydrogenase (butanoyl-CoA), EC 1.3.99.2
   Crotonoyl-CoA + H+ + NADH → Butanoyl-CoA + NAD+  (cytosol)
   Genes: WP_089419924.1 or WP_089421569.1 or WP_089423291.1

2. Acyl-CoA dehydrogenase (hexanoyl-CoA), EC 1.3.1.44
   H+ + Trans-Hex-2-enoyl-CoA + NADH → Hexanoyl-CoA (n-C6:0CoA) + NAD+  (cytosol)
   Genes: WP_089418984.1 or WP_089419924.1 or WP_089423291.1

3. Fatty acid  CoA ligase  tetradecanoate
   ATP + CoA + Tetradecanoate (n-C14:0) → AMP + Diphosphate + Tetradecanoyl-CoA (n-C14:0CoA)  (cytosol)
   Genes: WP_089422405.1 or WP_089422447.1 or WP_089423007.1

Subsystem: Fatty Acid Degradation